Selenocysteinyl-tRNA(Sec) biosynthesis in Dorea phocaeensis

Class: Aminoacyl-tRNA biosynthesis. Proteins placed by automatic annotation (unreviewed entries).

Sub-pathway: selenocysteinyl-tRNA(Sec) from L-seryl-tRNA(Sec) (bacterial route)
Step 1 of 1: L-seryl-tRNA(Sec) selenium transferase (EC 2.9.1.1). Genes: selA (G5A66_06595, A0A850HJ22)
  L-seryl-tRNA(Sec) + selenophosphate + H(+) = L-selenocysteinyl-tRNA(Sec) + phosphate [RHEA:22728]
